Organism: Thermodesulfobium narugense DSM 14796, genome GCF_000212395.1 (Clostridia); 11 of 21 orthologous groups of one pathway present.

- TufA, Translation elongation factor EF-Tu, a GTPase (COG0050): THENA_RS02535 (WP_013755870.1, 405 aa)
- Pth, Peptidyl-tRNA hydrolase (COG0193; EC 3.1.1.29): THENA_RS01400 (WP_013755655.1, 192 aa)
- PrfA, Protein chain release factor RF1 (COG0216): THENA_RS03410 (WP_013756038.1, 361 aa)
- Efp, Translation elongation factor P (EF-P)/translation initiation factor 5A (eIF-5A) (COG0231): THENA_RS00595 (WP_174557024.1, 184 aa)
- Tsf, Translation elongation factor EF-Ts (COG0264): THENA_RS06885 (WP_013756682.1, 199 aa)
- InfC, Translation initiation factor IF-3 (COG0290): THENA_RS01425 (WP_013755660.1, 187 aa)
- InfA, Translation initiation factor IF-1 (COG0361): THENA_RS02650 (WP_041438279.1, 72 aa)
- FusA, Translation elongation factor EF-G, a GTPase (COG0480): THENA_RS01315 (WP_013755638.1, 689 aa), THENA_RS02530 (WP_013755869.1, 692 aa)
- InfB, Translation initiation factor IF-2, a GTPase (COG0532): THENA_RS03060 (WP_013755971.1, 688 aa)
- PrfB, Protein chain release factor PrfB (COG1186): THENA_RS03895 (WP_013756126.1, 363 aa)
- SelB, Selenocysteine-specific translation elongation factor SelB (COG3276): THENA_RS01180 (WP_013755612.1, 626 aa)
Not found in this genome: SUI1 (COG0023), SUI2 (COG1093), GCD2 (COG1184), eRF1 (COG1503), GCD7 (COG1601), TIF6 (COG1976), EFB1 (COG2092), PrfC (COG4108), TEF1 (COG5256), GCD11 (COG5257)

Pathway or system: Translation factors.
